Organism: Limosilactobacillus equigenerosi DSM 18793 = JCM 14505. Proteins placed by automatic annotation (unreviewed entries).

Member: tRNA uracil 4-sulfurtransferase (EC 2.8.1.4). Genes: thiI (FC21_GL000049, A0A0R1UTA6)
  [ThiI sulfur-carrier protein]-S-sulfanyl-L-cysteine + a uridine in tRNA + 2 reduced [2Fe-2S]-[ferredoxin] + ATP + H(+) = [ThiI sulfur-carrier protein]-L-cysteine + a 4-thiouridine in tRNA + 2 oxidized [2Fe-2S]-[ferredoxin] + AMP + diphosphate [RHEA:24176]
  [ThiS sulfur-carrier protein]-C-terminal Gly-Gly-AMP + S-sulfanyl-L-cysteinyl-[cysteine desulfurase] + AH2 = [ThiS sulfur-carrier protein]-C-terminal-Gly-aminoethanethioate + L-cysteinyl-[cysteine desulfurase] + A + AMP + 2 H(+) [RHEA:43340]

Pathway: thiamine diphosphate biosynthesis (cofactor biosynthesis) in Limosilactobacillus equigenerosi DSM 18793 = JCM 14505.
